One subsystem of EMBL GEMs Flavobacterium filum DSM 17961, a genome-scale metabolic model of Flavobacterium filum DSM 17961: 113 reactions and 33 genes.
The model file names no subsystems; reactions are grouped by the subsystem or pathway that their identifiers have in BiGG, VMH, KEGG or MetaCyc, so a group may be only a fragment of its pathway.

1. 3-oxoacyl-[acyl-carrier-protein] reductase (n-C4:0), EC 1.1.1.100
   Acetoacetyl-ACP + H+ + NADPH <-> (3R)-3-Hydroxyacyl-[acyl-carrier protein] + NADP+  (cytosol)
   Genes: WP_026710367.1 or WP_026710776.1

2. 3-hydroxyacyl-[acyl-carrier-protein] dehydratase (n-C4:0), EC 4.2.1.58
   (3R)-3-Hydroxyacyl-[acyl-carrier protein] -> But-2-enoyl-[acyl-carrier protein] + H2O  (cytosol)
   Genes: WP_026710769.1

3. Enoyl-[acyl-carrier-protein] reductase (NADH) (n-C4:0), EC 2.3.1.-
   But-2-enoyl-[acyl-carrier protein] + H+ + NADH -> Butyryl-ACP (n-C4:0ACP) + NAD+  (cytosol)
   Genes: WP_026710501.1 or WP_026711387.1

4. 3-oxoacyl-[acyl-carrier-protein] synthase (n-C6:0), EC 2.3.1.86
   Butyryl-ACP (n-C4:0ACP) + H+ + Malonyl-[acyl-carrier protein] -> 3-Oxohexanoyl-[acyl-carrier protein] + Acyl carrier protein + CO2  (cytosol)
   Genes: WP_026709627.1 or WP_026710118.1

5. 3-oxoacyl-[acyl-carrier-protein] reductase (n-C6:0), EC 2.3.1.86
   3-Oxohexanoyl-[acyl-carrier protein] + H+ + NADPH <-> (R)-3-Hydroxyhexanoyl-[acyl-carrier protein] + NADP+  (cytosol)
   Genes: WP_026710367.1 or WP_026710776.1

6. 3-hydroxyacyl-[acyl-carrier-protein] dehydratase (n-C6:0), EC 4.2.1.59
   (R)-3-Hydroxyhexanoyl-[acyl-carrier protein] -> H2O + Trans-Hex-2-enoyl-[acyl-carrier protein]  (cytosol)
   Genes: WP_026710769.1

7. Enoyl-[acyl-carrier-protein] reductase (NADH) (n-C6:0), EC 2.3.1.-
   H+ + NADH + Trans-Hex-2-enoyl-[acyl-carrier protein] -> Hexanoyl-ACP (n-C6:0ACP) + NAD+  (cytosol)
   Genes: WP_026710501.1 or WP_026711387.1

8. 3-oxoacyl-[acyl-carrier-protein] synthase (n-C8:0), EC 2.3.1.86
   H+ + Hexanoyl-ACP (n-C6:0ACP) + Malonyl-[acyl-carrier protein] -> 3-Oxooctanoyl-[acyl-carrier protein] + Acyl carrier protein + CO2  (cytosol)
   Genes: WP_026709627.1 or WP_026710118.1

9. 3-oxoacyl-[acyl-carrier-protein] reductase (n-C8:0), EC 2.3.1.86
   3-Oxooctanoyl-[acyl-carrier protein] + H+ + NADPH <-> (R)-3-Hydroxyoctanoyl-[acyl-carrier protein] + NADP+  (cytosol)
   Genes: WP_026710367.1 or WP_026710776.1

10. 3-hydroxyacyl-[acyl-carrier-protein] dehydratase (n-C8:0), EC 4.2.1.59
   (R)-3-Hydroxyoctanoyl-[acyl-carrier protein] -> H2O + Trans-Oct-2-enoyl-[acyl-carrier protein]  (cytosol)
   Genes: WP_026710769.1

11. Enoyl-[acyl-carrier-protein] reductase (NADH) (n-C8:0), EC 2.3.1.-
   H+ + NADH + Trans-Oct-2-enoyl-[acyl-carrier protein] -> NAD+ + Octanoyl-ACP (n-C8:0ACP)  (cytosol)
   Genes: WP_026710501.1 or WP_026711387.1

12. 3-oxoacyl-[acyl-carrier-protein] synthase (n-C10:0), EC 2.3.1.86
   H+ + Malonyl-[acyl-carrier protein] + Octanoyl-ACP (n-C8:0ACP) -> 3-Oxodecanoyl-[acyl-carrier protein] + Acyl carrier protein + CO2  (cytosol)
   Genes: WP_026709627.1 or WP_026710118.1

13. 3-oxoacyl-[acyl-carrier-protein] reductase (n-C10:0), EC 2.3.1.86
   3-Oxodecanoyl-[acyl-carrier protein] + H+ + NADPH <-> (R)-3-Hydroxydecanoyl-[acyl-carrier protein] + NADP+  (cytosol)
   Genes: WP_026710367.1 or WP_026710776.1

14. 3-hydroxyacyl-[acyl-carrier-protein] dehydratase (n-C10:0), EC 4.2.1.59
   (R)-3-Hydroxydecanoyl-[acyl-carrier protein] -> H2O + Trans-Dec-2-enoyl-[acyl-carrier protein]  (cytosol)
   Genes: WP_026710769.1

15. Enoyl-[acyl-carrier-protein] reductase (NADH) (n-C10:0), EC 2.3.1.-
   H+ + NADH + Trans-Dec-2-enoyl-[acyl-carrier protein] -> Decanoyl-ACP (n-C10:0ACP) + NAD+  (cytosol)
   Genes: WP_026710501.1 or WP_026711387.1

16. 3-oxoacyl-[acyl-carrier-protein] synthase (n-C12:0), EC 2.3.1.86
   Decanoyl-ACP (n-C10:0ACP) + H+ + Malonyl-[acyl-carrier protein] -> 3-Oxododecanoyl-[acyl-carrier protein] + Acyl carrier protein + CO2  (cytosol)
   Genes: WP_026709627.1 or WP_026710118.1

17. 3-oxoacyl-[acyl-carrier-protein] reductase (n-C12:0), EC 2.3.1.86
   3-Oxododecanoyl-[acyl-carrier protein] + H+ + NADPH <-> (R)-3-Hydroxydodecanoyl-[acyl-carrier protein] + NADP+  (cytosol)
   Genes: WP_026710367.1 or WP_026710776.1

18. 3-hydroxyacyl-[acyl-carrier-protein] dehydratase (n-C12:0), EC 4.2.1.59
   (R)-3-Hydroxydodecanoyl-[acyl-carrier protein] -> H2O + Trans-Dodec-2-enoyl-[acyl-carrier protein]  (cytosol)
   Genes: WP_026710769.1

19. Enoyl-[acyl-carrier-protein] reductase (NADH) (n-C12:0), EC 2.3.1.-
   H+ + NADH + Trans-Dodec-2-enoyl-[acyl-carrier protein] -> Dodecanoyl-ACP (n-C12:0ACP) + NAD+  (cytosol)
   Genes: WP_026710501.1 or WP_026711387.1

20. 3-oxoacyl-[acyl-carrier-protein] synthase (n-C14:0), EC 2.3.1.86
   Dodecanoyl-ACP (n-C12:0ACP) + H+ + Malonyl-[acyl-carrier protein] -> 3-Oxotetradecanoyl-[acyl-carrier protein] + Acyl carrier protein + CO2  (cytosol)
   Genes: WP_026709627.1 or WP_026710118.1

21. 3-oxoacyl-[acyl-carrier-protein] reductase (n-C14:0), EC 2.3.1.86
   3-Oxotetradecanoyl-[acyl-carrier protein] + H+ + NADPH <-> (R)-3-Hydroxytetradecanoyl-[acyl-carrier protein] + NADP+  (cytosol)
   Genes: WP_026710367.1 or WP_026710776.1

22. 3-hydroxyacyl-[acyl-carrier-protein] dehydratase (n-C14:0), EC 4.2.1.59
   (R)-3-Hydroxytetradecanoyl-[acyl-carrier protein] -> H2O + Trans-Tetradec-2-enoyl-[acyl-carrier protein]  (cytosol)
   Genes: WP_026710769.1

23. Enoyl-[acyl-carrier-protein] reductase (NADH) (n-C14:0), EC 2.3.1.-
   H+ + NADH + Trans-Tetradec-2-enoyl-[acyl-carrier protein] -> Myristoyl-ACP (n-C14:0ACP) + NAD+  (cytosol)
   Genes: WP_026710501.1 or WP_026711387.1

24. 3-oxoacyl-[acyl-carrier-protein] synthase (n-C16:0), EC 2.3.1.86
   H+ + Malonyl-[acyl-carrier protein] + Myristoyl-ACP (n-C14:0ACP) -> 3-Oxohexadecanoyl-[acyl-carrier protein] + Acyl carrier protein + CO2  (cytosol)
   Genes: WP_026709627.1 or WP_026710118.1

25. 3-oxoacyl-[acyl-carrier-protein] reductase (n-C16:0), EC 2.3.1.86
   3-Oxohexadecanoyl-[acyl-carrier protein] + H+ + NADPH <-> R-3-hydroxypalmitoyl-[acyl-carrier protein] + NADP+  (cytosol)
   Genes: WP_026710367.1 or WP_026710776.1

26. 3-hydroxyacyl-[acyl-carrier-protein] dehydratase (n-C16:0), EC 4.2.1.59
   R-3-hydroxypalmitoyl-[acyl-carrier protein] -> H2O + Trans-Hexadec-2-enoyl-[acyl-carrier protein]  (cytosol)
   Genes: WP_026710769.1

27. Enoyl-[acyl-carrier-protein] reductase (NADH) (n-C16:0), EC 1.3.1.9
   H+ + NADH + Trans-Hexadec-2-enoyl-[acyl-carrier protein] -> NAD+ + Palmitoyl-ACP (n-C16:0ACP)  (cytosol)
   Genes: WP_026710501.1 or WP_026711387.1

28. 3-oxoacyl-[acyl-carrier-protein] synthase (n-C18:0), EC 2.3.1.41
   H+ + Malonyl-[acyl-carrier protein] + Palmitoyl-ACP (n-C16:0ACP) -> 3-Oxooctadecanoyl-[acyl-carrier protein] + Acyl carrier protein + CO2  (cytosol)
   Genes: WP_026709627.1 or WP_026710118.1

29. 3-oxoacyl-[acyl-carrier-protein] reductase (n-C18:0), EC 1.1.1.100
   3-Oxooctadecanoyl-[acyl-carrier protein] + H+ + NADPH <-> (R)-3-Hydroxyoctadecanoyl-[acyl-carrier protein] + NADP+  (cytosol)
   Genes: WP_026710367.1 or WP_026710776.1

30. 3-hydroxyacyl-[acyl-carrier-protein] dehydratase (n-C18:0), EC 4.2.1.61
   (R)-3-Hydroxyoctadecanoyl-[acyl-carrier protein] -> H2O + Trans-octadec-2-enoyl-[acyl-carrier protein]  (cytosol)
   Genes: WP_026710769.1

31. Enoyl-[acyl-carrier-protein] reductase (NADH) (n-C18:0), EC 1.3.1.9
   H+ + NADH + Trans-octadec-2-enoyl-[acyl-carrier protein] -> NAD+ + Octadecanoyl-ACP (n-C18:0ACP)  (cytosol)
   Genes: WP_026710501.1 or WP_026711387.1

32. Enoyl-[acyl-carrier-protein] reductase (NADPH) (n-C18:0), EC 1.3.1.10
   H+ + NADPH + Trans-octadec-2-enoyl-[acyl-carrier protein] -> NADP+ + Octadecanoyl-ACP (n-C18:0ACP)  (cytosol)
   Genes: WP_026711387.1

33. Acyl-[acyl-carrier-protein] synthetase (n-C14:0), EC 6.2.1.20
   Acyl carrier protein + ATP + Tetradecanoate (n-C14:0) -> AMP + Myristoyl-ACP (n-C14:0ACP) + Diphosphate  (cytosol)

34. Fatty-acyl-ACP hydrolase, EC 3.1.2.14
   H2O + Myristoyl-ACP (n-C14:0ACP) -> Acyl carrier protein + H+ + Tetradecanoate (n-C14:0)  (cytosol)
   Genes: WP_026711223.1

35. Acyl-[acyl-carrier-protein] synthetase  (n-C16:0), EC 6.2.1.20
   Acyl carrier protein + ATP + Hexadecanoate (n-C16:0) -> AMP + Palmitoyl-ACP (n-C16:0ACP) + Diphosphate  (cytosol)

36. Fatty-acyl-ACP hydrolase, EC 3.1.2.14
   H2O + Palmitoyl-ACP (n-C16:0ACP) -> Acyl carrier protein + H+ + Hexadecanoate (n-C16:0)  (cytosol)
   Genes: WP_026711223.1

37. Acyl-[acyl-carrier-protein] synthetase  (n-C16:1)
   Acyl carrier protein + ATP + Hexadecenoate (n-C16:1) -> AMP + Cis-hexadec-9-enoyl-[acyl-carrier protein] (n-C16:1) + Diphosphate  (cytosol)

38. 3-oxoacyl-[acyl-carrier-protein] synthase (n-C18:1), EC 2.3.1.179
   H+ + Cis-hexadec-9-enoyl-[acyl-carrier protein] (n-C16:1) + Malonyl-[acyl-carrier protein] -> 3-oxo-cis-vacc-11-enoyl-[acyl-carrier protein] + Acyl carrier protein + CO2  (cytosol)
   Genes: WP_026709627.1 or WP_026710118.1

39. 3-oxoacyl-[acyl-carrier-protein] reductase (n-C18:1), EC 1.1.1.100
   3-oxo-cis-vacc-11-enoyl-[acyl-carrier protein] + H+ + NADPH -> (R)-3-hydroxy-cis-vacc-11-enoyl-[acyl-carrier protein] + NADP+  (cytosol)
   Genes: WP_026710367.1 or WP_026710776.1

40. 3-hydroxyacyl-[acyl-carrier-protein] dehydratase (n-C18:1), EC 4.2.1.61
   (R)-3-hydroxy-cis-vacc-11-enoyl-[acyl-carrier protein] -> H2O + Trans-3-cis-11-vacceoyl-[acyl-carrier protein]  (cytosol)
   Genes: WP_026710769.1

41. Enoyl-[acyl-carrier-protein] reductase (NADH) (n-C18:1), EC 1.3.1.9
   H+ + NADH + Trans-3-cis-11-vacceoyl-[acyl-carrier protein] -> NAD+ + Cis-octadec-11-enoyl-[acyl-carrier protein] (n-C18:1)  (cytosol)
   Genes: WP_026710501.1 or WP_026711387.1

42. Enoyl-[acyl-carrier-protein] reductase (NADPH) (n-C18:1), EC 1.3.1.10
   H+ + NADPH + Trans-3-cis-11-vacceoyl-[acyl-carrier protein] -> NADP+ + Cis-octadec-11-enoyl-[acyl-carrier protein] (n-C18:1)  (cytosol)
   Genes: WP_026711387.1

43. Acyl-[acyl-carrier-protein] synthetase  (n-C8:0), EC 6.2.1.
   Acyl carrier protein + ATP + Octanoate (n-C8:0) -> AMP + Octanoyl-ACP (n-C8:0ACP) + Diphosphate  (cytosol)

44. Fatty-acyl-ACP hydrolase, EC 3.1.2.21
   H2O + Octanoyl-ACP (n-C8:0ACP) -> Acyl carrier protein + H+ + Octanoate (n-C8:0)  (cytosol)
   Genes: WP_026711223.1

45. Fatty-acyl-ACP hydrolase, EC 3.1.2.14
   H2O + Cis-hexadec-9-enoyl-[acyl-carrier protein] (n-C16:1) -> Acyl carrier protein + H+ + Hexadecenoate (n-C16:1)  (cytosol)
   Genes: WP_026711223.1

46. Enoyl-[acyl-carrier-protein] reductase (NADPH) (n-C16:0), EC 1.3.1.10
   H+ + NADPH + Trans-Hexadec-2-enoyl-[acyl-carrier protein] -> NADP+ + Palmitoyl-ACP (n-C16:0ACP)  (cytosol)
   Genes: WP_026711387.1

47. Enoyl-[acyl-carrier-protein] reductase (NADPH) (n-C14:0), EC 2.3.1.86
   H+ + NADPH + Trans-Tetradec-2-enoyl-[acyl-carrier protein] -> Myristoyl-ACP (n-C14:0ACP) + NADP+  (cytosol)
   Genes: WP_026711387.1

48. Enoyl-[acyl-carrier-protein] reductase (NADPH) (n-C12:0), EC 2.3.1.86
   H+ + NADPH + Trans-Dodec-2-enoyl-[acyl-carrier protein] -> Dodecanoyl-ACP (n-C12:0ACP) + NADP+  (cytosol)
   Genes: WP_026711387.1

49. Fatty-acyl-ACP hydrolase, EC 3.1.2.21
   Decanoyl-ACP (n-C10:0ACP) + H2O -> Acyl carrier protein + Decanoate (n-C10:0) + H+  (cytosol)
   Genes: WP_026711223.1

50. Enoyl-[acyl-carrier-protein] reductase (NADPH) (n-C10:0), EC 2.3.1.86
   H+ + NADPH + Trans-Dec-2-enoyl-[acyl-carrier protein] -> Decanoyl-ACP (n-C10:0ACP) + NADP+  (cytosol)
   Genes: WP_026711387.1

51. Trans-2-decenoyl-ACP isomerase
   Trans-Dec-2-enoyl-[acyl-carrier protein] <-> Cis-dec-3-enoyl-[acyl-carrier protein] (n-C10:1)  (cytosol)
   Genes: WP_026710769.1

52. 3-oxoacyl-[acyl-carrier-protein] synthase (n-C12:1), EC 2.3.1.41
   Cis-dec-3-enoyl-[acyl-carrier protein] (n-C10:1) + H+ + Malonyl-[acyl-carrier protein] -> 3-oxo-cis-dodec-5-enoyl-[acyl-carrier protein] + Acyl carrier protein + CO2  (cytosol)
   Genes: WP_026709627.1 or WP_026710118.1

53. 3-oxoacyl-[acyl-carrier-protein] reductase (n-C12:1), EC 1.1.1.100
   3-oxo-cis-dodec-5-enoyl-[acyl-carrier protein] + H+ + NADPH -> (R)-3-hydroxy-cis-dodec-5-enoyl-[acyl-carrier protein] + NADP+  (cytosol)
   Genes: WP_026710367.1 or WP_026710776.1

54. 3-hydroxyacyl-[acyl-carrier-protein] dehydratase (n-C12:1), EC 4.2.1.61
   (R)-3-hydroxy-cis-dodec-5-enoyl-[acyl-carrier protein] -> H2O + Trans-3-cis-5-dodecenoyl-[acyl-carrier protein]  (cytosol)
   Genes: WP_026710769.1

55. Enoyl-[acyl-carrier-protein] reductase (NADH) (n-C12:1), EC 1.3.1.9
   H+ + NADH + Trans-3-cis-5-dodecenoyl-[acyl-carrier protein] -> Cis-dodec-5-enoyl-[acyl-carrier protein] (n-C12:1) + NAD+  (cytosol)
   Genes: WP_026710501.1 or WP_026711387.1

56. 3-oxoacyl-[acyl-carrier-protein] synthase (n-C14:1), EC 2.3.1.41
   Cis-dodec-5-enoyl-[acyl-carrier protein] (n-C12:1) + H+ + Malonyl-[acyl-carrier protein] -> 3-oxo-cis-myristol-7-eoyl-[acyl-carrier protein] + Acyl carrier protein + CO2  (cytosol)
   Genes: WP_026709627.1 or WP_026710118.1

57. 3-oxoacyl-[acyl-carrier-protein] reductase (n-C14:1), EC 1.1.1.100
   3-oxo-cis-myristol-7-eoyl-[acyl-carrier protein] + H+ + NADPH -> (R)-3-hydroxy-cis-myristol-7-eoyl-[acyl-carrier protein] + NADP+  (cytosol)
   Genes: WP_026710367.1 or WP_026710776.1

58. 3-hydroxyacyl-[acyl-carrier-protein] dehydratase (n-C14:1), EC 4.2.1.61
   (R)-3-hydroxy-cis-myristol-7-eoyl-[acyl-carrier protein] -> H2O + Trans-3-cis-7-myristoleoyl-[acyl-carrier protein]  (cytosol)
   Genes: WP_026710769.1

59. Enoyl-[acyl-carrier-protein] reductase (NADH) (n-C14:1), EC 1.3.1.9
   H+ + NADH + Trans-3-cis-7-myristoleoyl-[acyl-carrier protein] -> NAD+ + Cis-tetradec-7-enoyl-[acyl-carrier protein] (n-C14:1)  (cytosol)
   Genes: WP_026710501.1 or WP_026711387.1

60. 3-oxoacyl-[acyl-carrier-protein] synthase (n-C16:1), EC 2.3.1.41
   H+ + Malonyl-[acyl-carrier protein] + Cis-tetradec-7-enoyl-[acyl-carrier protein] (n-C14:1) -> 3-oxo-cis-palm-9-eoyl-[acyl-carrier protein] + Acyl carrier protein + CO2  (cytosol)
   Genes: WP_026709627.1 or WP_026710118.1

61. 3-oxoacyl-[acyl-carrier-protein] reductase (n-C16:1), EC 1.1.1.100
   3-oxo-cis-palm-9-eoyl-[acyl-carrier protein] + H+ + NADPH -> (R)-3-hydroxy-cis-palm-9-eoyl-[acyl-carrier protein] + NADP+  (cytosol)
   Genes: WP_026710367.1 or WP_026710776.1

62. 3-hydroxyacyl-[acyl-carrier-protein] dehydratase (n-C16:1), EC 4.2.1.61
   (R)-3-hydroxy-cis-palm-9-eoyl-[acyl-carrier protein] -> H2O + Trans-3-cis-9-palmitoleoyl-[acyl-carrier protein]  (cytosol)
   Genes: WP_026710769.1

63. Enoyl-[acyl-carrier-protein] reductase (NADH) (n-C16:1), EC 1.3.1.9
   H+ + NADH + Trans-3-cis-9-palmitoleoyl-[acyl-carrier protein] -> Cis-hexadec-9-enoyl-[acyl-carrier protein] (n-C16:1) + NAD+  (cytosol)
   Genes: WP_026710501.1 or WP_026711387.1

64. Enoyl-[acyl-carrier-protein] reductase (NADPH) (n-C16:1), EC 1.3.1.10
   H+ + NADPH + Trans-3-cis-9-palmitoleoyl-[acyl-carrier protein] -> Cis-hexadec-9-enoyl-[acyl-carrier protein] (n-C16:1) + NADP+  (cytosol)
   Genes: WP_026711387.1

65. Fatty-acyl-ACP hydrolase, EC 3.1.2.14
   H2O + Cis-tetradec-7-enoyl-[acyl-carrier protein] (n-C14:1) -> Acyl carrier protein + H+ + Tetradecenoate (n-C14:1)  (cytosol)
   Genes: WP_026711223.1

66. Enoyl-[acyl-carrier-protein] reductase (NADPH) (n-C14:1), EC 1.3.1.10
   H+ + NADPH + Trans-3-cis-7-myristoleoyl-[acyl-carrier protein] -> NADP+ + Cis-tetradec-7-enoyl-[acyl-carrier protein] (n-C14:1)  (cytosol)
   Genes: WP_026711387.1

67. Enoyl-[acyl-carrier-protein] reductase (NADPH) (n-C12:1), EC 1.3.1.10
   H+ + NADPH + Trans-3-cis-5-dodecenoyl-[acyl-carrier protein] -> Cis-dodec-5-enoyl-[acyl-carrier protein] (n-C12:1) + NADP+  (cytosol)
   Genes: WP_026711387.1

68. Enoyl-[acyl-carrier-protein] reductase (NADPH) (n-C8:0), EC 2.3.1.86
   H+ + NADPH + Trans-Oct-2-enoyl-[acyl-carrier protein] -> NADP+ + Octanoyl-ACP (n-C8:0ACP)  (cytosol)
   Genes: WP_026711387.1

69. Enoyl-[acyl-carrier-protein] reductase (NADPH) (n-C6:0), EC 2.3.1.86
   H+ + NADPH + Trans-Hex-2-enoyl-[acyl-carrier protein] -> Hexanoyl-ACP (n-C6:0ACP) + NADP+  (cytosol)
   Genes: WP_026711387.1

70. Enoyl-[acyl-carrier-protein] reductase (NADPH) (n-C4:0), EC 2.3.1.86
   But-2-enoyl-[acyl-carrier protein] + H+ + NADPH -> Butyryl-ACP (n-C4:0ACP) + NADP+  (cytosol)
   Genes: WP_026711387.1

71. D-alanine-D-alanine ligase (reversible), EC 6.3.2.4
   2 D-Alanine + ATP <-> ADP + D-Alanyl-D-alanine + H+ + Phosphate  (cytosol)
   Genes: WP_026709942.1

72. UDP-N-acetylmuramoyl-L-alanyl-D-glutamyl-meso-2,6-diaminopimeloyl-D-alanyl-D-alanine synthetase, EC 6.3.2.10
   D-Alanyl-D-alanine + ATP + UDP-N-acetylmuramoyl-L-alanyl-D-gamma-glutamyl-meso-2,6-diaminopimelate -> ADP + H+ + Phosphate + UDP-N-acetylmuramoyl-L-alanyl-D-glutamyl-meso-2,6-diaminopimeloyl-D-alanyl-D-alanine  (cytosol)
   Genes: WP_026710376.1

73. Phospho-N-acetylmuramoyl-pentapeptide-transferase (meso-2,6-diaminopimelate), EC 2.7.8.13
   Undecaprenyl phosphate + UDP-N-acetylmuramoyl-L-alanyl-D-glutamyl-meso-2,6-diaminopimeloyl-D-alanyl-D-alanine -> Undecaprenyl-diphospho-N-acetylmuramoyl-L-alanyl-D-glutamyl-meso-2,6-diaminopimeloyl-D-alanyl-D-alanine + UMP  (cytosol)
   Genes: WP_026711951.1

74. UDP-N-acetylglucosamine-N-acetylmuramyl-(pentapeptide)pyrophosphoryl-undecaprenol N-acetylglucosamine transferase, EC 2.4.1.227
   UDP-N-acetyl-D-glucosamine + Undecaprenyl-diphospho-N-acetylmuramoyl-L-alanyl-D-glutamyl-meso-2,6-diaminopimeloyl-D-alanyl-D-alanine -> H+ + Undecaprenyl-diphospho-N-acetylmuramoyl-(N-acetylglucosamine)-L-ala-D-glu-meso-2,6-diaminopimeloyl-D-ala-D-ala + UDP  (cytosol)
   Genes: WP_026711948.1

75. Fatty-acid-CoA ligase (decanoate transport via vectoral Co-A coupling)
   ATP [cytosol] + CoA [cytosol] + Decanoate (n-C10:0) [periplasm] + H+ [periplasm] -> AMP [cytosol] + Decanoyl-CoA (n-C10:0CoA) [cytosol] + H+ [cytosol] + Diphosphate [cytosol]
   Genes: WP_026709939.1

76. Fatty-acid-CoA ligase (dodecanoate transport via vectoral Co-A coupling)
   ATP [cytosol] + CoA [cytosol] + Dodecanoate (n-C12:0) [periplasm] + H+ [periplasm] -> AMP [cytosol] + Dodecanoyl-CoA (n-C12:0CoA) [cytosol] + H+ [cytosol] + Diphosphate [cytosol]
   Genes: WP_026709939.1

77. Fatty-acid-CoA ligase (tetradecanoate transport via vectoral Co-A coupling)
   ATP [cytosol] + CoA [cytosol] + H+ [periplasm] + Tetradecanoate (n-C14:0) [periplasm] -> AMP [cytosol] + H+ [cytosol] + Diphosphate [cytosol] + Tetradecanoyl-CoA (n-C14:0CoA) [cytosol]
   Genes: WP_026709939.1

78. Fatty-acid-CoA thioesterase (tetradecanoate), EC 3.1.2.2
   H2O + Tetradecanoyl-CoA (n-C14:0CoA) -> CoA + H+ + Tetradecanoate (n-C14:0)  (cytosol)
   Genes: WP_026709742.1

79. Fatty-acid-CoA ligase (tetradecenoate transport via vectoral Co-A coupling)
   ATP [cytosol] + CoA [cytosol] + H+ [periplasm] + Tetradecenoate (n-C14:1) [periplasm] -> AMP [cytosol] + H+ [cytosol] + Diphosphate [cytosol] + Tetradecenoyl-CoA (n-C14:1CoA) [cytosol]
   Genes: WP_026709939.1

80. Fatty-acid-CoA ligase (hexadecanoate transport via vectoral Co-A coupling)
   ATP [cytosol] + CoA [cytosol] + H+ [periplasm] + Hexadecanoate (n-C16:0) [periplasm] -> AMP [cytosol] + H+ [cytosol] + Palmitoyl-CoA (n-C16:0CoA) [cytosol] + Diphosphate [cytosol]
   Genes: WP_026709939.1

81. Fatty-acid-CoA thioesterase (hexadecanoate), EC 3.1.2.22
   H2O + Palmitoyl-CoA (n-C16:0CoA) -> CoA + H+ + Hexadecanoate (n-C16:0)  (cytosol)
   Genes: WP_026709742.1

82. Fatty-acid-CoA ligase (hexadecenoate transport via vectoral Co-A coupling)
   ATP [cytosol] + CoA [cytosol] + H+ [periplasm] + Hexadecenoate (n-C16:1) [periplasm] -> AMP [cytosol] + H+ [cytosol] + Hexadecenoyl-CoA (n-C16:1CoA) [cytosol] + Diphosphate [cytosol]
   Genes: WP_026709939.1

83. Fatty-acid-CoA thioesterase (hexadecenoate)
   H2O + Hexadecenoyl-CoA (n-C16:1CoA) -> CoA + H+ + Hexadecenoate (n-C16:1)  (cytosol)
   Genes: WP_026709742.1

84. Fatty-acid-CoA ligase (octadecanoate transport via vectoral Co-A coupling)
   ATP [cytosol] + CoA [cytosol] + H+ [periplasm] + Octadecanoate (n-C18:0) [periplasm] -> AMP [cytosol] + H+ [cytosol] + Diphosphate [cytosol] + Stearoyl-CoA (n-C18:0CoA) [cytosol]
   Genes: WP_026709939.1

85. Fatty-acid-CoA ligase (octadecenoate transport via vectoral Co-A coupling)
   ATP [cytosol] + CoA [cytosol] + H+ [periplasm] + Octadecenoate (n-C18:1) [periplasm] -> AMP [cytosol] + H+ [cytosol] + Octadecenoyl-CoA (n-C18:1CoA) [cytosol] + Diphosphate [cytosol]
   Genes: WP_026709939.1

86. Fatty-acid-CoA ligase (hexanoate transport via vectoral Co-A coupling)
   ATP [cytosol] + CoA [cytosol] + H+ [periplasm] + Hexanoate (n-C6:0) [periplasm] -> AMP [cytosol] + H+ [cytosol] + Hexanoyl-CoA (n-C6:0CoA) [cytosol] + Diphosphate [cytosol]
   Genes: WP_026709939.1

87. Fatty-acid-CoA ligase (octanoate transport via vectoral Co-A coupling)
   ATP [cytosol] + CoA [cytosol] + H+ [periplasm] + Octanoate (n-C8:0) [periplasm] -> AMP [cytosol] + H+ [cytosol] + Octanoyl-CoA (n-C8:0CoA) [cytosol] + Diphosphate [cytosol]
   Genes: WP_026709939.1

88. Glucosamine-1-phosphate N-acetyltransferase, EC 2.3.1.157
   Acetyl-CoA + D-Glucosamine 1-phosphate -> N-Acetyl-D-glucosamine 1-phosphate + CoA + H+  (cytosol)
   Genes: WP_026709746.1

89. UDP-N-acetylglucosamine diphosphorylase, EC 2.7.7.23
   N-Acetyl-D-glucosamine 1-phosphate + H+ + UTP -> Diphosphate + UDP-N-acetyl-D-glucosamine  (cytosol)
   Genes: WP_026709746.1

90. UDP-N-acetylglucosamine 1-carboxyvinyltransferase, EC 2.5.1.7
   Phosphoenolpyruvate + UDP-N-acetyl-D-glucosamine -> Phosphate + UDP-N-acetyl-3-O-(1-carboxyvinyl)-D-glucosamine  (cytosol)
   Genes: WP_026710945.1

91. UDP-N-acetylenolpyruvoylglucosamine reductase, EC 1.3.1.98
   H+ + NADPH + UDP-N-acetyl-3-O-(1-carboxyvinyl)-D-glucosamine -> NADP+ + UDP-N-acetylmuramate  (cytosol)
   Genes: WP_026711454.1

92. UDP-N-acetylmuramoyl-L-alanine synthetase, EC 6.3.2.8
   L-Alanine + ATP + UDP-N-acetylmuramate -> ADP + H+ + Phosphate + UDP-N-acetylmuramoyl-L-alanine  (cytosol)
   Genes: WP_026711947.1

93. UDP-N-acetylmuramoyl-L-alanyl-D-glutamate synthetase, EC 6.3.2.9
   ATP + D-Glutamate + UDP-N-acetylmuramoyl-L-alanine -> ADP + H+ + Phosphate + UDP-N-acetylmuramoyl-L-alanyl-D-glutamate  (cytosol)
   Genes: WP_026711950.1

94. UDP-N-acetylmuramoyl-L-alanyl-D-glutamyl-meso-2,6-diaminopimelate synthetase, EC 6.3.2.13
   Meso-2,6-Diaminoheptanedioate + ATP + UDP-N-acetylmuramoyl-L-alanyl-D-glutamate -> ADP + H+ + Phosphate + UDP-N-acetylmuramoyl-L-alanyl-D-gamma-glutamyl-meso-2,6-diaminopimelate  (cytosol)
   Genes: WP_026711952.1

95. Alpha-D-glucose cytidylyltransferase, EC 2.7.7.33
   CTP + D-Glucose 1-phosphate + H+ <-> Diphosphate + CDP-glucose  (cytosol)

96. CDP glucose 4 6 dehydratase, EC 4.2.1.45
   CDP-glucose -> H2O + CDP-4-dehydro-6-deoxy-D-glucose  (cytosol)

97. CDP 4 dehydro 6 deoxyglucose reductase
   H+ + NADH + CDP-4-dehydro-6-deoxy-D-glucose -> H2O + NAD+ + CDP-4-dehydro-3-6-dideoxy-D-glucose  (cytosol)

98. CDP abequose synthase
   H+ + NADH + CDP-4-dehydro-3-6-dideoxy-D-glucose -> NAD+ + CDP-abequose  (cytosol)

99. Glucose-1-phosphate thymidylyltransferase, EC 2.7.7.24
   DTTP + D-Glucose 1-phosphate + H+ -> DTDPglucose + Diphosphate  (cytosol)
   Genes: WP_026709787.1 or WP_026710627.1

100. DTDPglucose 4,6-dehydratase, EC 4.2.1.46
   DTDPglucose -> DTDP-4-dehydro-6-deoxy-D-glucose + H2O  (cytosol)
   Genes: WP_026710240.1 or WP_026710628.1

101. DTDP-4-dehydrorhamnose 3,5-epimerase, EC 5.1.3.13
   DTDP-4-dehydro-6-deoxy-D-glucose -> DTDP-4-dehydro-6-deoxy-L-mannose  (cytosol)
   Genes: WP_026709786.1

102. DTDP-4-dehydrorhamnose reductase, EC 1.1.1.133
   DTDP-4-dehydro-6-deoxy-L-mannose + H+ + NADPH -> DTDP-L-rhamnose + NADP+  (cytosol)
   Genes: WP_026709785.1

103. UTP-glucose-1-phosphate uridylyltransferase (irreversible), EC 2.7.7.9
   D-Glucose 1-phosphate + H+ + UTP -> Diphosphate + UDPglucose  (cytosol)
   Genes: WP_026709746.1

104. UDPglucose 6-dehydrogenase, EC 1.1.1.22
   H2O + 2 NAD+ + UDPglucose -> 3 H+ + 2 NADH + UDP-D-glucuronate  (cytosol)
   Genes: WP_026710242.1

105. Glutamine-fructose-6-phosphate transaminase, EC 2.6.1.16
   D-Fructose 6-phosphate + L-Glutamine -> D-Glucosamine 6-phosphate + L-Glutamate  (cytosol)
   Genes: WP_026710204.1

106. Phosphoglucosamine mutase, EC 5.4.2.10
   D-Glucosamine 1-phosphate <-> D-Glucosamine 6-phosphate  (cytosol)

107. Glutamate racemase, EC 5.1.1.3
   D-Glutamate <-> L-Glutamate  (cytosol)
   Genes: WP_026711729.1

108. O-antigen Acetyl-Transferase
   Acetyl-CoA + Undecaprenyl diphosphate galactose-rhamnose-mannose-abequose -> CoA + Undecaprenyl diphosphate galactose-rhamnose-mannose-abequose-acetyl  (cytosol)

109. Undecaprenyl-diphosphatase
   H2O + Undecaprenyl diphosphate -> H+ + Phosphate + Undecaprenyl phosphate  (cytosol)
   Genes: WP_026712150.1

110. Undecaprenyl phosphate 4-amino-4-deoxy L-arabinose synthase
   Undecaprenyl phosphate + Uridine 5''-diphospho-{beta}-4-deoxy-4-amino-L-arabinose -> Undecaprenyl phosphate-4-amino-4-deoxy-L-arabinose + UDP  (cytosol)
   Genes: WP_026710924.1

111. Undecaprenyl-diphosphatase (periplasm)
   H2O + Undecaprenyl diphosphate -> H+ + Phosphate + Undecaprenyl phosphate  (extracellular space)
   Genes: WP_026712150.1

112. GDP-mannose phyrophosphatase, EC 3.6.1.21
   GDP-D-mannose + H2O -> GMP + 2 H+ + D-Mannose 1-phosphate  (cytosol)
   Genes: WP_026710412.1

113. Mannose-1-phosphate guanylyltransferase (GDP), EC 2.7.7.22
   GDP + H+ + D-Mannose 1-phosphate -> GDP-D-mannose + Phosphate  (cytosol)
   Genes: WP_026710364.1

Subsystem: Cell Envelope Biosynthesis